Chondroitin sulfate biosynthesis in Chrysemys picta bellii

Class: Glycan metabolism. Proteins placed by automatic annotation (unreviewed entries).

Member: protein xylosyltransferase (EC 2.4.2.26). Genes: XYLT1 (A0A8C3FTX7), XYLT2 (A0A8C3J0Y6)
  L-seryl-[protein] + UDP-alpha-D-xylose = 3-O-(beta-D-xylosyl)-L-seryl-[protein] + UDP + H(+) [RHEA:50192]
